Arginine and proline metabolism in Bacillus solani FJAT 18043
Subsystem of EMBL GEMs Bacillus solani FJAT 18043, a genome-scale metabolic model of Bacillus solani FJAT 18043. It holds 32 reactions and 34 genes.
The model file names no subsystems; reactions are grouped by the subsystem or pathway that their identifiers have in BiGG, VMH, KEGG or MetaCyc, so a group may be only a fragment of its pathway.

- S-Adenosyl-L-methionine + H+ -> S-Adenosylmethioninamine + CO2 in the cytosol. Adenosylmethionine decarboxylase (EC 4.1.1.50), encoded by WP_053476311.1 or WP_053477268.1 or WP_056684640.1.
- S-Adenosylmethioninamine + Putrescine -> 5-Methylthioadenosine + H+ + Spermidine in the cytosol. Spermidine synthase (EC 2.5.1.16), encoded by WP_053478507.1.
- 5-Methylthioadenosine + H2O -> 5-Methylthio-D-ribose + Adenine in the cytosol. Methylthioadenosine nucleosidase (EC 3.2.2.9), encoded by WP_056685806.1.
- 5-Methylthio-D-ribose + ATP -> ADP + H+ + 5-Methylthio-5-deoxy-D-ribose 1-phosphate in the cytosol. 5-methylthioribose kinase (EC 2.7.1.100), encoded by WP_056685014.1.
- 5-Methylthio-5-deoxy-D-ribose 1-phosphate <-> 5-Methylthio-5-deoxy-D-ribulose 1-phosphate in the cytosol. 5-methylthioribose-1-phosphate isomerase (EC 5.3.1.23), encoded by WP_056685011.1.
- 5-Methylthio-5-deoxy-D-ribulose 1-phosphate -> H2O + 2,3-diketo-5-methylthio-1-phosphopentane in the cytosol. 5-Methylthio-5-deoxy-D-ribulose 1-phosphate dehydratase (EC 4.2.1.109), no gene assigned.
- H2O + O2 + 2,3-diketo-5-methylthio-1-phosphopentane -> Formate + 2 H+ + Phosphate + 2-keto-4-methylthiobutyrate in the cytosol. 2,3-diketo-5-methylthio-1-phosphopentane degradation reaction, no gene assigned.
- L-Glutamate + 2-keto-4-methylthiobutyrate -> 2-Oxoglutarate + L-Methionine in the cytosol. 2-keto-4-methylthiobutyrate transamination (EC 2.6.1.5, 2.6.1.57), encoded by WP_053478657.1.
- 4-Aminobutanoate + 2-Oxoglutarate -> L-Glutamate + Succinic semialdehyde in the cytosol. 4-aminobutyrate transaminase (EC 2.6.1.19), encoded by WP_053476673.1 or WP_082446597.1.
- Acetyl-CoA + L-Glutamate -> N-Acetyl-L-glutamate + Coenzyme A + H+ in the cytosol. N-acetylglutamate synthase (EC 2.3.1.1), encoded by WP_056683504.1.
- N-Acetyl-L-glutamate + ATP -> N-Acetyl-L-glutamyl 5-phosphate + ADP in the cytosol. Acetylglutamate kinase (EC 2.7.2.8), encoded by WP_056683507.1.
- N-Acetyl-L-glutamate 5-semialdehyde + Nicotinamide adenine dinucleotide phosphate + Phosphate <-> N-Acetyl-L-glutamyl 5-phosphate + H+ + Nicotinamide adenine dinucleotide phosphate - reduced in the cytosol. N-acetyl-g-glutamyl-phosphate reductase (EC 1.2.1.38), encoded by WP_056683501.1.
- N2-Acetyl-L-ornithine + 2-Oxoglutarate <-> N-Acetyl-L-glutamate 5-semialdehyde + L-Glutamate in the cytosol. Acetylornithine transaminase (EC 2.6.1.11), encoded by WP_053475230.1 or WP_082446597.1.
- N-Acetyl-L-glutamate 5-semialdehyde + H2O -> Acetate + L-Glutamate 5-semialdehyde in the cytosol. N-acetylornithine deacetylase, no gene assigned.
- L-Glutamate 5-semialdehyde -> 1-Pyrroline-5-carboxylate + H+ + H2O in the cytosol. L-glutamate 5-semialdehyde dehydratase (spontaneous), spontaneous (no gene).
- 1-Pyrroline-5-carboxylate + 2 H2O + Nicotinamide adenine dinucleotide -> L-Glutamate + H+ + Nicotinamide adenine dinucleotide - reduced in the cytosol. 1-pyrroline-5-carboxylate dehydrogenase (EC 1.5.1.12), encoded by WP_053479278.1.
- 1-Pyrroline-5-carboxylate + 2 H+ + Nicotinamide adenine dinucleotide phosphate - reduced -> Nicotinamide adenine dinucleotide phosphate + L-Proline in the cytosol. Pyrroline-5-carboxylate reductase (EC 1.5.1.2), encoded by WP_053475063.1 or WP_053476902.1 or WP_053477081.1.
- Flavin adenine dinucleotide oxidized + L-Proline -> 1-Pyrroline-5-carboxylate + Flavin adenine dinucleotide reduced + H+ in the cytosol. Proline dehydrogenase (EC 1.5.99.8), encoded by WP_056682374.1.
- 1-Pyrroline-5-carboxylate + 2 H+ + Nicotinamide adenine dinucleotide - reduced -> Nicotinamide adenine dinucleotide + L-Proline in the cytosol. Pyrroline-5-carboxylate reductase(nadh) (EC 1.5.99.8), encoded by WP_053475063.1.
- H2O + Nicotinamide adenine dinucleotide + Succinic semialdehyde -> 2 H+ + Nicotinamide adenine dinucleotide - reduced + Succinate in the cytosol. Succinate-semialdehyde dehydrogenase (NAD) (EC 1.2.1.24), encoded by WP_053477347.1.
- H2O + Nicotinamide adenine dinucleotide phosphate + Succinic semialdehyde -> 2 H+ + Nicotinamide adenine dinucleotide phosphate - reduced + Succinate in the cytosol. Succinate-semialdehyde dehydrogenase (NADP) (EC 1.2.1.79), encoded by WP_053477347.1.
- 2-Oxoglutarate + Ornithine -> L-Glutamate + L-Glutamate 5-semialdehyde in the cytosol. Ornithine transaminase (EC 2.6.1.13), encoded by WP_056686110.1 or WP_082446597.1.
- 2-Oxoglutarate + Putrescine -> 4-Aminobutanal + L-Glutamate in the cytosol. Putrescine Transaminase (EC 2.6.1.82), no gene assigned.
- 4-Aminobutanal + H2O + Nicotinamide adenine dinucleotide -> 4-Aminobutanoate + 2 H+ + Nicotinamide adenine dinucleotide - reduced in the cytosol. Aminobutyraldehyde dehydrogenase (EC 1.2.1.3), encoded by WP_053476107.1 or WP_053476324.1.
- 3 H2O + 2,3-diketo-5-methylthio-1-phosphopentane -> Formate + 6 H+ + Phosphate + 2-keto-4-methylthiobutyrate in the cytosol. 2 3 diketo 5 methylthio 1 phosphopentane degradation reaction, no gene assigned.
- H2O + L-Prolinylglycine -> Glycine + L-Proline in the cytosol. Aminopeptidase (pro-gly), encoded by WP_056686121.1.
- L-Aspartate + ATP + L-Citrulline -> AMP + N(omega)-(L-Arginino)succinate + H+ + Diphosphate in the cytosol. Argininosuccinate synthase (EC 6.3.4.5), encoded by WP_056686000.1.
- N(omega)-(L-Arginino)succinate <-> L-Arginine + Fumarate in the cytosol. Argininosuccinate lyase (EC 4.3.2.1), encoded by WP_053478854.1 or WP_056685996.1.
- L-Arginine + H+ -> Agmatine + CO2 in the cytosol. Arginine decarboxylase (EC 4.1.1.19), encoded by WP_056683987.1.
- Agmatine + H2O -> Putrescine + Urea in the cytosol. Agmatinase (EC 3.5.3.11), encoded by WP_056686816.1.
- 2 ATP + L-Glutamine + H2O + Bicarbonate -> 2 ADP + Carbamoyl phosphate + L-Glutamate + 2 H+ + Phosphate in the cytosol. Carbamoyl-phosphate synthase (glutamine-hydrolysing) (EC 6.3.5.5), encoded by (WP_056683510.1 and WP_056683512.1) or (WP_056684059.1 and WP_056684061.1).
- Ornithine -> Ammonium + L-Proline in the cytosol. Ornithine cyclodeaminase (EC 4.3.1.12), encoded by WP_056686306.1.

Genes: WP_053476673.1, WP_082446597.1, WP_053476107.1, WP_053476324.1, WP_056683507.1, WP_056683504.1, WP_053475230.1, WP_053476311.1, WP_053477268.1, WP_056684640.1, WP_056686816.1, WP_056683501.1, WP_056686121.1, WP_056683987.1, WP_053478854.1, WP_056685996.1, WP_056686000.1, WP_056683510.1, WP_056683512.1, WP_056684059.1, WP_056684061.1, WP_056685806.1, WP_056685011.1, WP_056685014.1, WP_056686306.1, WP_056686110.1, WP_053479278.1, WP_053475063.1, WP_053476902.1, WP_053477081.1, WP_056682374.1, WP_053478507.1, WP_053477347.1, WP_053478657.1